Organism: Rubidibacter lacunae KORDI 51-2. Proteins placed by automatic annotation (unreviewed entries).

Sub-pathway: UDP-alpha-D-glucuronate from UDP-alpha-D-glucose
Step 1 of 1: UDP-glucose 6-dehydrogenase (EC 1.1.1.22). Genes: KR51_00018910 (U5DPA1)
  UDP-alpha-D-glucose + 2 NAD(+) + H2O = UDP-alpha-D-glucuronate + 2 NADH + 3 H(+) [RHEA:23596]

Pathway: UDP-alpha-D-glucuronate biosynthesis (nucleotide-sugar biosynthesis) in Rubidibacter lacunae KORDI 51-2.
